Organism: Pauljensenia hongkongensis. Proteins placed by automatic annotation (unreviewed entries).

Sub-pathway: thiamine diphosphate from thiamine phosphate
Step 1 of 1: thiamine-phosphate kinase (EC 2.7.4.16). Genes: thiL (BH719_01845, A0A1D8B0U3)
  thiamine phosphate + ATP = thiamine diphosphate + ADP [RHEA:15913]

Pathway: thiamine diphosphate biosynthesis (cofactor biosynthesis) in Pauljensenia hongkongensis.
